# Mismatch repair - Thalassobellus suaedae
KEGG pathway tsx03430
Organism: Thalassobellus suaedae (Prokaryotes > Bacteria > Bacteroidota > Thalassobellus)
The steps and any description are KEGG's general ones. This genome's genes are matched to them by orthology.
Only part of this genome's gene assignments is listed here.
Class: Genetic Information Processing > Replication and repair

DNA mismatch repair (MMR) is a highly conserved biological pathway that plays a key role in maintaining genomic stability. MMR corrects DNA mismatches generated during DNA replication, thereby preventing mutations from becoming permanent in dividing cells. MMR also suppresses homologous recombination and was recently shown to play a role in DNA damage signaling. Defects in MMR are associated with genome-wide instability, predisposition to certain types of cancer including HNPCC, resistance to certain chemotherapeutic agents, and abnormalities in meiosis and sterility in mammalian systems. The Escherichia coli MMR pathway has been extensively studied and is well characterized. In E. coli, the mismatch-activated MutS-MutL-ATP complex licenses MutH to incise the nearest unmethylated GATC sequence. UvrD and an exonuclease generate a gap. This gap is filled by pol III and DNA ligase. The GATC sites are then methylated by Dam. Several human MMR proteins have been identified based on their homology to E. coli MMR proteins. These include human homologs of MutS and MutL. Although E. coli MutS and MutL proteins are homodimers, human MutS and MutL homologs are heterodimers. The role of hemimethylated dGATC sites as a signal for strand discrimination is not conserved from E. coli to human. Human MMR is presumed to be nick-directed in vivo, and is thought to discriminate daughter and template strands using a strand-specific nick.

## Genes
  ligA (RHP49_12375): (GenBank) NAD-dependent DNA ligase LigA [K01972; EC 6.5.1.2]
  dnaE (RHP49_05105): (GenBank) DNA polymerase III subunit alpha [K02337; EC 2.7.7.7]
  dnaE (RHP49_13910): (GenBank) DNA polymerase III subunit alpha [K02337; EC 2.7.7.7]
  dnaE (RHP49_16855): (GenBank) DNA polymerase III subunit alpha [K02337; EC 2.7.7.7]
  dnaN (RHP49_12970): (GenBank) DNA polymerase III subunit beta [K02338; EC 2.7.7.7]
  holA (RHP49_14800): (GenBank) DNA polymerase III subunit delta [K02340; EC 2.7.7.7]
  RHP49_06970: DNA polymerase III subunit delta' [K02341; EC 2.7.7.7]
  RHP49_00900: exonuclease domain-containing protein [K02342; EC 2.7.7.7]
  RHP49_11865: 3'-5' exonuclease [K02342; EC 2.7.7.7]
  RHP49_13045: 3'-5' exonuclease [K02342; EC 2.7.7.7]
  RHP49_13895: exonuclease domain-containing protein [K02342; EC 2.7.7.7]
  RHP49_14165: 3'-5' exonuclease [K02342; EC 2.7.7.7]
  RHP49_16870: exonuclease domain-containing protein [K02342; EC 2.7.7.7]
  ssb (RHP49_05645): single-strand DNA-binding protein [K03111]
  ssb (RHP49_08170): single-strand DNA-binding protein [K03111]
  ssb (RHP49_13830): single-strand DNA-binding protein [K03111]
  mutS (RHP49_09060): DNA mismatch repair protein MutS [K03555]
  mutL (RHP49_10855): DNA mismatch repair protein MutL [K03572]
  RHP49_14770: 3'-5' exonuclease [K03657; EC 5.6.2.4]
  recJ (RHP49_07550): single-stranded-DNA-specific exonuclease [K07462; EC 3.1.-.-]
